Iron-sulfur cluster biosynthesis in Ascodesmis nigricans

Class: Cofactor biosynthesis. Proteins placed by automatic annotation (unreviewed entries).

Other members. Genes: EX30DRAFT_259757 (A0A4S2MXG6), EX30DRAFT_301825 (A0A4S2N5B9)
